One subsystem of AGORA2 Gorillibacterium timonense CSUR P2011, a genome-scale metabolic model of Gorillibacterium timonense CSUR P2011, version 2.01: 15 reactions and 26 genes.
Reactions are grouped by the subsystem they have in other AGORA2 strains.

reaction | equation | compartment | EC | gene rule | PMID
aspartate kinase, irreversible | L-aspartate + ATP → 4-Phospho-L-aspartate + ADP | cytoplasm | - | BN2684_RS19065 or BN2684_RS20680 | -
aspartate-semialdehyde dehydrogenase | L-Aspartate 4-semialdehyde + NADP+ + phosphate ⇌ 4-Phospho-L-aspartate + H+ + NADPH | cytoplasm | 1.2.1.11 | BN2684_RS20675 | -
choline dehydrogenase | Choline + NAD+ → betaine aldehyde + H+ + NADH | cytoplasm | 1.1.1.-, 1.1.1.1 | BN2684_RS04125 or BN2684_RS10265 or BN2684_RS21630 or BN2684_RS12865 | -
Glycine Hydroxymethyltransferase, Reversible | L-serine + 5,6,7,8-Tetrahydrofolate ⇌ Glycine + H2O + 5,10-Methylenetetrahydrofolate | cytoplasm | 2.1.2.1 | BN2684_RS00895 | -
glycine-cleavage complex | Glycine + H+ + Lipoylprotein → S-Aminomethyldihydrolipoylprotein + CO2 | cytoplasm | 1.4.4.2 | BN2684_RS10310 or BN2684_RS10305 | -
glycine cleavage complex | S-Aminomethyldihydrolipoylprotein + 5,6,7,8-Tetrahydrofolate → Dihydrolipolprotein + 5,10-Methylenetetrahydrofolate + Ammonium | cytoplasm | 2.1.2.10 | (BN2684_RS07630 or BN2684_RS10295) and BN2684_RS10300 | -
homoserine dehydrogenase (NADH) | L-homoserine + NAD+ ⇌ L-Aspartate 4-semialdehyde + H+ + NADH | cytoplasm | 1.1.1.3 | BN2684_RS10975 | -
homoserine dehydrogenase (NADPH) | L-homoserine + NADP+ ⇌ L-Aspartate 4-semialdehyde + H+ + NADPH | cytoplasm | 1.1.1.3 | BN2684_RS10975 | -
homoserine kinase | ATP + L-homoserine → ADP + H+ + O-phosphonato-L-homoserine(2-) | cytoplasm | 2.7.1.39 | BN2684_RS04130 or BN2684_RS22485 or BN2684_RS10970 or BN2684_RS20960 or BN2684_RS01955 | -
Threonine Synthase | H2O + O-phosphonato-L-homoserine(2-) → phosphate + L-threonine | cytoplasm | 4.2.3.1 | BN2684_RS03345 | -
Threonine aldolase | L-threonine → Acetaldehyde + Glycine | cytoplasm | - | BN2684_RS13030 | -
L-Threonine Deaminase | L-threonine → 2-Oxobutanoate + Ammonium | cytoplasm | 4.3.1.19 | BN2684_RS20190 | -
3-Phospho-D-glycerateNAD+ 2-oxidoreductase | 3-Phospho-D-glycerate + NAD+ ⇌ 3-phosphonatooxypyruvate(3-) + H+ + NADH | cytoplasm | 1.1.1.95 | BN2684_RS14260 or BN2684_RS21875 or BN2684_RS19665 | -
Phosphoserine Transaminase | 3-phosphonatooxypyruvate(3-) + L-glutamate → 2-Oxoglutarate + O-Phospho-L-serine | cytoplasm | 2.6.1.52 | BN2684_RS16610 | -
L-allo-Threonine Aldolase | L-Allo-threonine → Acetaldehyde + Glycine | cytoplasm | - | BN2684_RS13030 | -

Genes: BN2684_RS20675, BN2684_RS19065, BN2684_RS20680, BN2684_RS04125, BN2684_RS10265, BN2684_RS21630, BN2684_RS12865, BN2684_RS10310, BN2684_RS10305, BN2684_RS07630, BN2684_RS10295, BN2684_RS10300, BN2684_RS00895, BN2684_RS10975, BN2684_RS04130, BN2684_RS22485, BN2684_RS10970, BN2684_RS20960, BN2684_RS01955, BN2684_RS14260, BN2684_RS21875, BN2684_RS19665, BN2684_RS16610, BN2684_RS13030, BN2684_RS20190, BN2684_RS03345

Subsystem: Glycine, serine, alanine, and threonine metabolism